[NiFe] hydrogenase maturation in Streptomyces cadmiisoli

Class: Protein modification. Proteins placed by automatic annotation (unreviewed entries).

Member. Genes: hypF (DN051_05435, A0A2Z4JBD4)
  C-terminal L-cysteinyl-[HypE protein] + carbamoyl phosphate + ATP + H2O = C-terminal S-carboxamide-L-cysteinyl-[HypE protein] + AMP + phosphate + diphosphate + H(+) [RHEA:55636]
